L-valine degradation in Trametes cinnabarina

Class: Amino-acid degradation. Proteins placed by automatic annotation (unreviewed entries).

Member: 3-hydroxyisobutyrate dehydrogenase (EC 1.1.1.31). Genes: BN946_scf184798.g64 (A0A060SEP3)
  3-hydroxy-2-methylpropanoate + NAD(+) = 2-methyl-3-oxopropanoate + NADH + H(+) [RHEA:17681]
